Cell cycle organisation > cell cycle control > regulation > MuvB/DREAM regulatory complexes > component ALY
Asparagus officinalis, MapMan bin assignment (PLAZA 5.0)

Identifier: 13.1.2.1.1
Parent bin: Cell cycle organisation > cell cycle control > regulation > MuvB/DREAM regulatory complexes

Genes assigned to this bin (1):
- evm.TU.AsparagusV1_03.1004.V1.1
